Organism: Rhodovulum bhavnagarense. Proteins placed by automatic annotation (unreviewed entries).

Sub-pathway: AMP from ADP
Step 1 of 1: adenylate kinase (EC 2.7.4.3). Genes: adk (EV663_11069, A0A4R2RDI6)
  AMP + ATP = 2 ADP [RHEA:12973]

Sub-pathway: AMP from adenine
Step 1 of 1: adenine phosphoribosyltransferase (EC 2.4.2.7). Genes: apt (EV663_102135, A0A4R2RR13)
  AMP + diphosphate = 5-phospho-alpha-D-ribose 1-diphosphate + adenine [RHEA:16609]

Pathway: AMP biosynthesis via salvage pathway (purine metabolism) in Rhodovulum bhavnagarense.
